(R)-mevalonate biosynthesis in Fusarium oligoseptatum

Class: Metabolic intermediate biosynthesis. Proteins placed by automatic annotation (unreviewed entries).

Sub-pathway: (R)-mevalonate from acetyl-CoA
Step 3 of 3: hydroxymethylglutaryl-CoA reductase (NADPH) (EC 1.1.1.34). Genes: CEP52_009368 (A0A428TD96)
  (R)-mevalonate + 2 NADP(+) + CoA = (3S)-3-hydroxy-3-methylglutaryl-CoA + 2 NADPH + 2 H(+) [RHEA:15989]
